Purine nucleoside salvage in Methylorubrum extorquens AM1

Class: Purine metabolism. Proteins placed by automatic annotation (unreviewed entries).

Other members. Genes: xapA (MexAM1_META1p3170, C5AWR2)
